L-valine biosynthesis in Bacillus swezeyi

Class: Amino-acid biosynthesis. Proteins placed by automatic annotation (unreviewed entries).

Sub-pathway: L-valine from pyruvate
Step 1 of 4: acetolactate synthase (EC 2.2.1.6). Genes: BW143_12955 (A0A1R1RKF5), BW143_12960 (A0A1R1RKJ9)
  2 pyruvate + H(+) = (2S)-2-acetolactate + CO2 [RHEA:25249]
Step 2 of 4: ketol-acid reductoisomerase (NADP(+)) (EC 1.1.1.86); ketol-acid reductoisomerase [NAD(P)(+)] (EC 1.1.1.383). Genes: ilvC (BW143_12950, A0A1R1QJJ3)
  (2R)-2,3-dihydroxy-3-methylbutanoate + NADP(+) = (2S)-2-acetolactate + NADPH + H(+) [RHEA:22068]
  (2R,3R)-2,3-dihydroxy-3-methylpentanoate + NADP(+) = (S)-2-ethyl-2-hydroxy-3-oxobutanoate + NADPH + H(+) [RHEA:13493]
Step 3 of 4: dihydroxy-acid dehydratase (EC 4.2.1.9). Genes: ilvD (BW143_20360, A0A1R1Q9S5)
  (2R)-2,3-dihydroxy-3-methylbutanoate = 3-methyl-2-oxobutanoate + H2O [RHEA:24809]
  (2R,3R)-2,3-dihydroxy-3-methylpentanoate = (S)-3-methyl-2-oxopentanoate + H2O [RHEA:27694]
Step 4 of 4: branched-chain-amino-acid transaminase (EC 2.6.1.42). Genes: BW143_03695 (A0A1R1S1D0)
  L-isoleucine + 2-oxoglutarate = (S)-3-methyl-2-oxopentanoate + L-glutamate [RHEA:24801]
  L-leucine + 2-oxoglutarate = 4-methyl-2-oxopentanoate + L-glutamate [RHEA:18321]
  L-valine + 2-oxoglutarate = 3-methyl-2-oxobutanoate + L-glutamate [RHEA:24813]
Step 4 of 4: branched-chain-amino-acid transaminase (EC 2.6.1.42). Genes: ilvE (BW143_12965, A0A1R1RKH8)
  L-isoleucine + 2-oxoglutarate = (S)-3-methyl-2-oxopentanoate + L-glutamate [RHEA:24801]
  L-valine + 2-oxoglutarate = 3-methyl-2-oxobutanoate + L-glutamate [RHEA:24813]
  L-leucine + 2-oxoglutarate = 4-methyl-2-oxopentanoate + L-glutamate [RHEA:18321]
